Pathway: Pantothenate and CoA biosynthesis - Anaerococcus prevotii
KEGG pathway apr00770
Organism: Anaerococcus prevotii (Prokaryotes > Bacteria > other Bacillota > Anaerococcus)
Projected from a reference pathway through KEGG orthologs, so not all of it need apply to this organism.
Class: Metabolism > Metabolism of cofactors and vitamins

Coenzyme A biosynthesis, pantothenate => CoA (module M00120, complete in this genome)
(1) Pantothenate => D-4'-Phosphopantothenate. ATP + Pantothenate <=> ADP + D-4'-Phosphopantothenate (R03018, EC 2.7.1.33). Catalysed by type III pantothenate kinase: Apre_0578, Apre_0625.
(2) D-4'-Phosphopantothenate => (R)-4'-Phosphopantothenoyl-L-cysteine. CTP + D-4'-Phosphopantothenate + L-Cysteine <=> CMP + Diphosphate + (R)-4'-Phosphopantothenoyl-L-cysteine (R04231, EC 6.3.2.5). Catalysed by phosphopantothenoylcysteine decarboxylase / phosphopantothenate---cysteine ligase: Apre_0960.
(3) (R)-4'-Phosphopantothenoyl-L-cysteine => Pantetheine 4'-phosphate. (R)-4'-Phosphopantothenoyl-L-cysteine <=> Pantetheine 4'-phosphate + CO2 (R03269, EC 4.1.1.36). Catalysed by phosphopantothenoylcysteine decarboxylase / phosphopantothenate---cysteine ligase: Apre_0960.
(4) Pantetheine 4'-phosphate <=> Dephospho-CoA. ATP + Pantetheine 4'-phosphate <=> Diphosphate + Dephospho-CoA (R03035, EC 2.7.7.3). Catalysed by pantetheine-phosphate adenylyltransferase: Apre_1037.
(5) Dephospho-CoA => CoA. ATP + Dephospho-CoA <=> ADP + CoA (R00130, EC 2.7.1.24). Catalysed by dephospho-CoA kinase: Apre_1329.

Pantothenate biosynthesis, valine/L-aspartate => pantothenate (module M00119, partly present)
(1) L-Valine <=> 3-Methyl-2-oxobutanoic acid. Reaction R01214. No gene is listed for this step.
(2) 3-Methyl-2-oxobutanoic acid => 2-Dehydropantoate. Reaction R01226. No gene is listed for this step.
(3) 2-Dehydropantoate <=> (R)-Pantoate. (R)-Pantoate + NADP+ <=> 2-Dehydropantoate + NADPH + H+ (R02472, EC 1.1.1.169). Catalysed by 2-dehydropantoate 2-reductase: Apre_0105.
(4) New starting compound: L-Aspartate => beta-Alanine. L-Aspartate <=> beta-Alanine + CO2 (R00489, EC 4.1.1.11). Catalysed by aspartate 1-decarboxylase: Apre_0118.
(5) (R)-Pantoate + beta-Alanine => Pantothenate. ATP + (R)-Pantoate + beta-Alanine <=> AMP + Diphosphate + Pantothenate (R02473, EC 6.3.2.1). Catalysed by pantoate--beta-alanine ligase: Apre_0117.

Further reactions
  3-Aminopropanal => beta-Alanine. 3-Aminopropanal + NAD+ + H2O <=> beta-Alanine + NADH + H+ (R00904, EC 1.2.1.3). Catalysed by aldehyde dehydrogenase (NAD+): Apre_0503, Apre_1153, Apre_1244.
  CoA + Apo-[acyl-carrier protein] => Acyl-carrier protein + Adenosine 3',5'-bisphosphate. CoA + Apo-[acyl-carrier protein] <=> Adenosine 3',5'-bisphosphate + Acyl-carrier protein (R01625, EC 2.7.8.-). Catalysed by 4'-phosphopantetheinyl transferase: Apre_1762.
  5,6-Dihydrouracil => 3-Ureidopropionate. 5,6-Dihydrouracil + H2O <=> 3-Ureidopropionate (R02269, EC 3.5.2.2). Catalysed by dihydropyrimidinase: Apre_0357, Apre_1430.
  Pantetheine => Pantetheine 4'-phosphate. ATP + Pantetheine <=> ADP + Pantetheine 4'-phosphate (R02971, EC 2.7.1.33). Catalysed by type III pantothenate kinase: Apre_0578, Apre_0625.
  N-((R)-Pantothenoyl)-L-cysteine => (R)-4'-Phosphopantothenoyl-L-cysteine. ATP + N-((R)-Pantothenoyl)-L-cysteine <=> ADP + (R)-4'-Phosphopantothenoyl-L-cysteine (R04391, EC 2.7.1.33). Catalysed by type III pantothenate kinase: Apre_0578, Apre_0625.

Modules complete in this genome
  Coenzyme A biosynthesis, pantothenate => CoA (M00120)
